UMP biosynthesis via salvage pathway in Heliorestis acidaminivorans

Class: Pyrimidine metabolism. Proteins placed by automatic annotation (unreviewed entries).

Sub-pathway: UMP from uracil
Step 1 of 1: uracil phosphoribosyltransferase (EC 2.4.2.9). Genes: upp (F9B85_04140, A0A6I0F345)
  UMP + diphosphate = 5-phospho-alpha-D-ribose 1-diphosphate + uracil [RHEA:13017]
